L-lysine biosynthesis via DAP pathway in Kocuria marina subsp. indica

Class: Amino-acid biosynthesis. Proteins placed by automatic annotation (unreviewed entries).

Sub-pathway: (S)-tetrahydrodipicolinate from L-aspartate
Step 1 of 4: aspartate kinase (EC 2.7.2.4). Genes: SAMN06296028_1163 (A0A1X7DV34)
  L-aspartate + ATP = 4-phospho-L-aspartate + ADP [RHEA:23776]
Step 2 of 4: aspartate-semialdehyde dehydrogenase (EC 1.2.1.11). Genes: SAMN06296028_12033 (A0A1X7E466)
  L-aspartate 4-semialdehyde + phosphate + NADP(+) = 4-phospho-L-aspartate + NADPH + H(+) [RHEA:24284]
Step 3 of 4: 4-hydroxy-tetrahydrodipicolinate synthase (EC 4.3.3.7). Genes: dapA (SAMN06296028_106107, A0A1X7CW35)
  L-aspartate 4-semialdehyde + pyruvate = (2S,4S)-4-hydroxy-2,3,4,5-tetrahydrodipicolinate + H2O + H(+) [RHEA:34171]
Step 4 of 4: 4-hydroxy-tetrahydrodipicolinate reductase (EC 1.17.1.8). Genes: dapB (SAMN06296028_106105, A0A1X7CW27)
  (S)-2,3,4,5-tetrahydrodipicolinate + NAD(+) + H2O = (2S,4S)-4-hydroxy-2,3,4,5-tetrahydrodipicolinate + NADH + H(+) [RHEA:35323]
  (S)-2,3,4,5-tetrahydrodipicolinate + NADP(+) + H2O = (2S,4S)-4-hydroxy-2,3,4,5-tetrahydrodipicolinate + NADPH + H(+) [RHEA:35331]

Sub-pathway: LL-2,6-diaminopimelate from (S)-tetrahydrodipicolinate (succinylase route)
Step 1 of 3: 2,3,4,5-tetrahydropyridine-2,6-dicarboxylate N-succinyltransferase (EC 2.3.1.117). Genes: dapD (SAMN06296028_111107, A0A1X7DG25)
  (S)-2,3,4,5-tetrahydrodipicolinate + succinyl-CoA + H2O = (S)-2-succinylamino-6-oxoheptanedioate + CoA [RHEA:17325]
Step 3 of 3: succinyl-diaminopimelate desuccinylase (EC 3.5.1.18). Genes: SAMN06296028_10519 (A0A1X7CQT0)
  N-succinyl-(2S,6S)-2,6-diaminopimelate + H2O = (2S,6S)-2,6-diaminopimelate + succinate [RHEA:22608]

Sub-pathway: DL-2,6-diaminopimelate from LL-2,6-diaminopimelate
Step 1 of 1: diaminopimelate epimerase (EC 5.1.1.7). Genes: dapF (SAMN06296028_106118, A0A1X7CWD7)
  (2S,6S)-2,6-diaminopimelate = meso-2,6-diaminopimelate [RHEA:15393]

Sub-pathway: L-lysine from DL-2,6-diaminopimelate
Step 1 of 1: diaminopimelate decarboxylase (EC 4.1.1.20). Genes: lysA (SAMN06296028_103124, A0A1X7CI66)
  meso-2,6-diaminopimelate + H(+) = L-lysine + CO2 [RHEA:15101]
